Multi-process regulation > Rop-GTPase regulatory system > guanine nucleotide dissociation inhibitor (RopGDI)
Cenchrus purpureus, MapMan bin assignment (PLAZA 5.0)

Identifier: 27.4.4
Parent bin: Multi-process regulation > Rop-GTPase regulatory system

Genes assigned to this bin (10):
GWHGAORA037550, GWHGAORA002601, GWHGAORA039096, GWHGAORA025038, GWHGAORA060496, GWHGAORA025067, GWHGAORA002600, GWHGAORA037549, GWHGAORA016397, GWHGAORA004126
